# Cytoskeleton organisation > microtubular network > microtubule Tubulin heterodimer formation > CCT-interacting tubulin folding cofactor (PLP3)

Organism: Magnolia biondii
Source: MapMan bin assignment (PLAZA 5.0)

Genes assigned to this bin (1):
- MBI02_g37834_MAGBIO

Identifier: 20.1.2.3
Parent bin: Cytoskeleton organisation > microtubular network > microtubule Tubulin heterodimer formation
